# Sulfur relay system - Gordonia bronchialis
KEGG pathway gbr04122
Organism: Gordonia bronchialis (Prokaryotes > Bacteria > Actinomycetota > Gordonia)
Projected from a reference pathway through KEGG orthologs, so not all of it need apply to this organism.
Class: Genetic Information Processing > Folding, sorting and degradation

Interactions and regulation (reference wiring, genes placed by orthology):
- Key: -> activation, -| inhibition, => induced expression, =| repressed expression, --- binding, -+- dissociation, ..> indirect effect, -/- lost interaction, ... state change.
- Gbro_3255 [iscS] -> Gbro_1835 [TST]/Gbro_3937 [TST]/Gbro_4149 [TST]
- Gbro_1232 [moaD]/Gbro_1966 [moaD] --- Gbro_3510 [moeZR]
- Gbro_1232 [moaD]/Gbro_1966 [moaD] -> Gbro_1229 [MOCS2B]
- Gbro_3255 [iscS] -> Gbro_3510 [moeZR]

Genes:
- Gbro_3255: aminotransferase class V [K04487; EC 2.8.1.7]
- Gbro_1835: Rhodanese domain protein [K01011; EC 2.8.1.1, 2.8.1.2]
- Gbro_3937: Thiosulfate sulfurtransferase [K01011; EC 2.8.1.1, 2.8.1.2]
- Gbro_4149: Rhodanese domain protein [K01011; EC 2.8.1.1, 2.8.1.2]
- Gbro_3254: tRNA(5-methylaminomethyl-2-thiouridylate)-methyl transferase [K00566; EC 2.8.1.13]
- Gbro_1229: molybdopterin biosynthesis MoaE protein [K03635; EC 2.8.1.12]
- Gbro_1233: molybdenum cofactor biosynthesis protein A [K03639; EC 4.1.99.22]
- Gbro_1232: thiamine S protein [K03636]
- Gbro_1966: thiamineS protein [K03636]
- Gbro_3510: UBA/THIF-type NAD/FAD binding protein [K21147; EC 2.7.7.80, 2.7.7.-, 2.8.1.11, 2.8.1.-]
- Gbro_1227: molybdenum cofactor biosynthesis protein C [K03637; EC 4.6.1.17]
- Gbro_4389: thiamine biosynthesis protein ThiS [K03154]
- Gbro_1967: cysteine synthase [K21148; EC 2.5.1.113]
- Gbro_1965: Mov34/MPN/PAD-1 family protein [K21140; EC 3.13.1.6]
